Hydrogen sulfide biosynthesis in Alloyangia pacifica

Class: Sulfur metabolism. Proteins placed by automatic annotation (unreviewed entries).

Sub-pathway: sulfite from sulfate
Step 1 of 3: sulfate adenylyltransferase (EC 2.7.7.4). Genes: cysD (SAMN04488050_103173, A0A1I6RL12)
  sulfate + ATP + H(+) = adenosine 5'-phosphosulfate + diphosphate [RHEA:18133]
Step 1 of 3: sulfate adenylyltransferase (EC 2.7.7.4); adenylyl-sulfate kinase (EC 2.7.1.25). Genes: cysC (SAMN04488050_103172, A0A1I6RL57), cysC (SAMN04488050_104200, A0A1I6S8X1)
  sulfate + ATP + H(+) = adenosine 5'-phosphosulfate + diphosphate [RHEA:18133]
  adenosine 5'-phosphosulfate + ATP = 3'-phosphoadenylyl sulfate + ADP + H(+) [RHEA:24152]
